daphnetin modification

Organism: Oryza nivara
Source: OnivaraCyc enzyme list, placed on PMN pathways by enzyme name (computationally predicted pathway/genome database)

Identifier: PWY-7055
Pathway class: Coumarins Biosynthesis
Linked pathways: daphnetin -> daphnin interconversion
Expected taxonomic range: Spermatophyta
Expected taxonomic range: Spermatophyta
References: PMID 18487633, 12480941, 10403826

Summary (from the reference record of this pathway):
Simple hydroxylated and methoxylated coumarins are widely distributed in plants as well as in microorganisms and animals. Contrary to that the more complex coumarins (e.g. bicoumarins) are often highly specific for certain plant families with only limited knowledge about their metabolic scope or physiological functions. Among the estimated 1000 natural occurring coumarins so far only a minority could be linked to metabolic activities in plants such as growth and development processes, or acting as peroxyl radical scavengers [PMID 12480941] and defense agents. Daphnetin (7,8-dihydroxycoumarin), the aglycone of daphnin, has been first isolated and characterized in Hydrangea macrophylla and later on shown to be present in other plant families as well (e.g. ). Daphnetin has been reported to undergo a variety of metabolic modifications. Besides position specific glycosylation in ring position 3 ([PMID 18487633]), 4 (), 7 () and 8 ( () daphnetin was also the exclusive substrate for a O-methyltransferase forming 7-hydroxy-8-methoxycoumarin (hydrangetin) ([PMID 12480941]). Interestingly, daphnetin had also been reported as a protein kinase inhibitor ([PMID 10403826]). The fact that its methoxylation modulated the kinase inhibition and as a result influenced cold acclimation and photosystem II excitation pressure in rye ([PMID 12480941]) has been discussed as a hormone-like signaling event () which has not been reported for coumarins before.

Reaction steps:
1. daphnetin + D-glucopyranose => daphnetin-8-glucoside + H2O (EC 2.4.1.-; RXN-13454)
   no enzyme is linked to this step in the database
2. UDP-α-D-glucose + daphnetin => UDP + 4-O- β -D-glucosyl-daphnetin + H+ (EC 2.4.1.126; RXN-13450)
   no enzyme is linked to this step in the database
3. S-adenosyl-L-methionine + daphnetin => S-adenosyl-L-homocysteine + 7-hydroxy-8-methoxycoumarin + H+ (EC 2.1.1.-; RXN-13448)
   no enzyme is linked to this step in the database
4. UDP-α-D-glucose + daphnetin => UDP + 3-O-β-D-glucosyl-daphnetin + H+ (EC 2.4.1.91; RXN-13452)
   enzyme: daphnetin 3-O-glucosyltransferase, encoded by ONIVA07G14050

Genes (1): ONIVA07G14050
